Galactose metabolism in Brumicola pallidula DSM 14239 = ACAM 615

Class: Carbohydrate metabolism. Proteins placed by automatic annotation (unreviewed entries).

Member: UDP-glucose--hexose-1-phosphate uridylyltransferase (EC 2.7.7.12). Genes: galT (GPAL_3953, K6ZPL6)
  alpha-D-galactose 1-phosphate + UDP-alpha-D-glucose = alpha-D-glucose 1-phosphate + UDP-alpha-D-galactose [RHEA:13989]
Member: UDP-glucose 4-epimerase (EC 5.1.3.2). Genes: galE (GPAL_2999, K7A307)
  UDP-alpha-D-glucose = UDP-alpha-D-galactose [RHEA:22168]
